Organism: Homo sapiens

Components:
PTBP3 (Polypyrimidine tract-binding protein 3, UniProt O95758)
PTBP1 (Polypyrimidine tract-binding protein 1, UniProt P26599)
TRIM25 (E3 ubiquitin/ISG15 ligase TRIM25, UniProt Q14258)
PTBP2 (Polypyrimidine tract-binding protein 2, UniProt Q9UKA9)

hu.MAP: huMAP3_00349.1
Evidence: machine learning method evidence used in automatic assertion (ECO:0008004)

Complex: Predicted complex PTBP1-PTBP2-PTBP3-TRIM25
Complex Portal accession: CPX-22180